Organism: Nocardia panacis. Proteins placed by automatic annotation (unreviewed entries).

Sub-pathway: S-adenosylmethioninamine from S-adenosyl-L-methionine
Step 1 of 1: adenosylmethionine decarboxylase (EC 4.1.1.50). Genes: speD (D5S18_27080, A0A3A4JW48), speD (D5S18_02090, A0A3A4L7Z4)
  S-adenosyl-L-methionine + H(+) = S-adenosyl 3-(methylsulfanyl)propylamine + CO2 [RHEA:15981]

Pathway: S-adenosylmethioninamine biosynthesis (amine and polyamine biosynthesis) in Nocardia panacis.
